Methylglyoxal degradation in Stenotrophomonas daejeonensis

Class: Secondary metabolite metabolism. Proteins placed by automatic annotation (unreviewed entries).

Sub-pathway: (R)-lactate from methylglyoxal
Step 2 of 2: hydroxyacylglutathione hydrolase (EC 3.1.2.6). Genes: gloB (ABB34_02540, A0A0R0ECW6)
  an S-(2-hydroxyacyl)glutathione + H2O = a 2-hydroxy carboxylate + glutathione + H(+) [RHEA:21864]

Not placed at a step:
Other members. Genes: ABB34_09095 (A0A0R0DZJ5)
